Pathway: Terpenoid backbone biosynthesis - Sphingomonas rhizophila
KEGG pathway srhi00900
Organism: Sphingomonas rhizophila (Prokaryotes > Bacteria > Alphaproteobacteria > Sphingomonas)
Projected from a reference pathway through KEGG orthologs, so not all of it need apply to this organism.
Class: Metabolism > Metabolism of terpenoids and polyketides

Terpenoids, also known as isoprenoids, are a large class of natural products consisting of isoprene (C5) units. There are two biosynthetic pathways, the mevalonate pathway and the non-mevalonate pathway or the MEP/DOXP pathway, for the terpenoid building blocks: isopentenyl diphosphate (IPP) and dimethylallyl diphosphate (DMAPP). The action of prenyltransferases then generates higher-order building blocks: geranyl diphosphate (GPP), farsenyl diphosphate (FPP), and geranylgeranyl diphosphate (GGPP), which are the precursors of monoterpenoids (C10), sesquiterpenoids (C15), and diterpenoids (C20), respectively. Condensation of these building blocks gives rise to the precursors of sterols (C30) and carotenoids (C40). The MEP/DOXP pathway is absent in higher animals and fungi, but in green plants the MEP/DOXP and mevalonate pathways co-exist in separate cellular compartments. The MEP/DOXP pathway, operating in the plastids, is responsible for the formation of essential oil monoterpenes and linalyl acetate, some sesquiterpenes, diterpenes, and carotenoids and phytol. The mevalonate pathway, operating in the cytosol, gives rise to triterpenes, sterols, and most sesquiterpenes.

## C5 isoprenoid biosynthesis, non-mevalonate pathway (module M00096, partly present)
(1) D-Glyceraldehyde 3-phosphate + Pyruvate <=> 1-Deoxy-D-xylulose 5-phosphate. Pyruvate + D-Glyceraldehyde 3-phosphate <=> 1-Deoxy-D-xylulose 5-phosphate + CO2 (R05636, EC 2.2.1.7). Catalysed by 1-deoxy-D-xylulose-5-phosphate synthase: dxs (H9L12_03585).
(2) 1-Deoxy-D-xylulose 5-phosphate => 2-C-Methyl-D-erythritol 4-phosphate. Reaction R05688. No gene is listed for this step.
(3) 2-C-Methyl-D-erythritol 4-phosphate => 4-(Cytidine 5'-diphospho)-2-C-methyl-D-erythritol. 2-C-Methyl-D-erythritol 4-phosphate + CTP <=> 4-(Cytidine 5'-diphospho)-2-C-methyl-D-erythritol + Diphosphate (R05633, EC 2.7.7.60). Catalysed by 2-C-methyl-D-erythritol 4-phosphate cytidylyltransferase / 2-C-methyl-D-erythritol 2,4-cyclodiphosphate synthase: H9L12_04985.
(4) 4-(Cytidine 5'-diphospho)-2-C-methyl-D-erythritol => 2-Phospho-4-(cytidine 5'-diphospho)-2-C-methyl-D-erythritol. 4-(Cytidine 5'-diphospho)-2-C-methyl-D-erythritol + ATP <=> 2-Phospho-4-(cytidine 5'-diphospho)-2-C-methyl-D-erythritol + ADP (R05634, EC 2.7.1.148). Catalysed by 4-diphosphocytidyl-2-C-methyl-D-erythritol kinase: H9L12_04840.
(5) 2-Phospho-4-(cytidine 5'-diphospho)-2-C-methyl-D-erythritol => 2-C-Methyl-D-erythritol 2,4-cyclodiphosphate. 2-Phospho-4-(cytidine 5'-diphospho)-2-C-methyl-D-erythritol <=> 2-C-Methyl-D-erythritol 2,4-cyclodiphosphate + CMP (R05637, EC 4.6.1.12). Catalysed by 2-C-methyl-D-erythritol 4-phosphate cytidylyltransferase / 2-C-methyl-D-erythritol 2,4-cyclodiphosphate synthase: H9L12_04985.
(6) 2-C-Methyl-D-erythritol 2,4-cyclodiphosphate => 1-Hydroxy-2-methyl-2-butenyl 4-diphosphate. 2-C-Methyl-D-erythritol 2,4-cyclodiphosphate + 2 Reduced ferredoxin <=> 1-Hydroxy-2-methyl-2-butenyl 4-diphosphate + H2O + 2 Oxidized ferredoxin (R08689, EC 1.17.7.1). Catalysed by (E)-4-hydroxy-3-methylbut-2-enyl-diphosphate synthase: ispG (H9L12_12160). Alternatively: 1-Hydroxy-2-methyl-2-butenyl 4-diphosphate + H2O + Oxidized flavodoxin <=> 2-C-Methyl-D-erythritol 2,4-cyclodiphosphate + Reduced flavodoxin (R10859, EC 1.17.7.3). Catalysed by (E)-4-hydroxy-3-methylbut-2-enyl-diphosphate synthase: ispG.
(7) 1-Hydroxy-2-methyl-2-butenyl 4-diphosphate => Isopentenyl diphosphate. 1-Hydroxy-2-methyl-2-butenyl 4-diphosphate + 2 Reduced ferredoxin + 2 H+ <=> Isopentenyl diphosphate + 2 Oxidized ferredoxin + H2O (R05884, EC 1.17.7.4). Catalysed by 4-hydroxy-3-methylbut-2-en-1-yl diphosphate reductase: ispH (H9L12_06355).
(8) Isopentenyl diphosphate <=> Dimethylallyl diphosphate. Reaction R01123. No gene is listed for this step.

## C10-C20 isoprenoid biosynthesis, bacteria (module M00364, partly present)
(1) Dimethylallyl diphosphate + Isopentenyl diphosphate => Geranyl diphosphate. Dimethylallyl diphosphate + Isopentenyl diphosphate <=> Diphosphate + Geranyl diphosphate (R01658, EC 2.5.1.1). Catalysed by farnesyl diphosphate synthase: H9L12_02765.
(2) Geranyl diphosphate + Isopentenyl diphosphate => trans,trans-Farnesyl diphosphate. Geranyl diphosphate + Isopentenyl diphosphate <=> Diphosphate + trans,trans-Farnesyl diphosphate (R02003, EC 2.5.1.10). Catalysed by farnesyl diphosphate synthase: H9L12_02765.
(3) trans,trans-Farnesyl diphosphate + Isopentenyl diphosphate => Geranylgeranyl diphosphate. Reaction R02061. No gene is listed for this step.

## Further reactions
* Acetyl-CoA <=> Acetoacetyl-CoA. 2 Acetyl-CoA <=> CoA + Acetoacetyl-CoA (R00238, EC 2.3.1.16, 2.3.1.9). Catalysed by acetyl-CoA C-acetyltransferase: H9L12_07285, H9L12_03120.
* 1-Hydroxy-2-methyl-2-butenyl 4-diphosphate => Dimethylallyl diphosphate. Dimethylallyl diphosphate + 2 Oxidized ferredoxin + H2O <=> 1-Hydroxy-2-methyl-2-butenyl 4-diphosphate + 2 Reduced ferredoxin + 2 H+ (R08210, EC 1.17.7.4). Catalysed by 4-hydroxy-3-methylbut-2-en-1-yl diphosphate reductase: ispH.
* trans,trans-Farnesyl diphosphate => di-trans,poly-cis-Undecaprenyl diphosphate. trans,trans-Farnesyl diphosphate + 8 Isopentenyl diphosphate <=> di-trans,poly-cis-Undecaprenyl diphosphate + 8 Diphosphate (R06447, EC 2.5.1.31). Catalysed by undecaprenyl diphosphate synthase: uppS (H9L12_05135).
